Two-component system - Cyanothece sp. PCC 7425
KEGG pathway cyn02020
Organism: Cyanothece sp. PCC 7425 (Prokaryotes > Bacteria > Cyanobacteriota > Cyanothece)
Genes are placed on KEGG's reference pathway by orthology. The organism may not use every step.
Class: Environmental Information Processing > Signal transduction

Interactions and regulation (reference wiring, genes placed by orthology):
Key: -> activation, -| inhibition, => induced expression, =| repressed expression, --- binding, -+- dissociation, ..> indirect effect, -/- lost interaction, ... state change.
Orthophosphate is linked to Cyan7425_0393 [phoR] (relation type not given)
Cyan7425_0393 [phoR] -> Cyan7425_0392 [phoB]; Cyan7425_1085 [phoB1] (phosphorylation)
Cyan7425_1085 [phoB1] => Cyan7425_1386 [phoD]
D-Glucose is linked to Cyan7425_0291 [rcsF] (relation type not given)
Cyan7425_4561 [liaR] => Cyan7425_4561 [liaR]
Manganese is linked to Cyan7425_2530 [manS] (relation type not given)
Cyan7425_2530 [manS] -> Cyan7425_2027 [manR] (phosphorylation)
Cyan7425_2027 [manR] =| Cyan7425_3262 [mntC]; Cyan7425_3261 [mntA]; Cyan7425_3260 [mntB]
Cyan7425_3278 [nblS] -> Cyan7425_4903 [nblR] (phosphorylation)
Cyan7425_0691 [sasA] -> Cyan7425_3742 [rpaA] (phosphorylation)
the complex of Cyan7425_3745 [pilJ]/Cyan7425_4746 [pilJ] + Cyan7425_4744 [pilI] -> Cyan7425_3748 [pilG]/Cyan7425_4742 [pilG]; Cyan7425_3661 [pilH]/Cyan7425_3747 [pilH]/Cyan7425_4743 [pilH] (phosphorylation)
Cyan7425_3746 [cheW] -> Cyan7425_3119 [cheB]/Cyan7425_3120 [cheB] (phosphorylation)
the complex of Cyan7425_1063 [pixI]/Cyan7425_1424 [pixI] + Cyan7425_1064 [pixJ]/Cyan7425_1425 [pixJ]/Cyan7425_1426 [pixJ] + Cyan7425_1065 [pixL]/Cyan7425_1427 [pixL] -> Cyan7425_1061 [pixG]/Cyan7425_1421 [pixG]; Cyan7425_1062 [pixH]/Cyan7425_1422 [pixH]/Cyan7425_1423 [pixH] (phosphorylation)
Cyan7425_2818 [cph1]/Cyan7425_4415 [cph1] -> Cyan7425_2817 [rcp1]/Cyan7425_2819 [rcp1]/Cyan7425_3016 [rcp1] (phosphorylation)

Genes:
Cyan7425_0393: histidine kinase [K07636; EC 2.7.13.3]
Cyan7425_0392: two component transcriptional regulator, winged helix family [K07657]
Cyan7425_1085: two component transcriptional regulator, winged helix family [K07658]
Cyan7425_1386: Alkaline phosphatase [K01113; EC 3.1.3.1]
Cyan7425_0664: phosphate ABC transporter, periplasmic phosphate-binding protein [K02040]
Cyan7425_0670: phosphate binding protein [K02040]
Cyan7425_1395: phosphate ABC transporter, periplasmic phosphate-binding protein [K02040]
Cyan7425_1402: conserved hypothetical protein [K02040]
Cyan7425_2355: phosphate ABC transporter, periplasmic phosphate-binding protein [K02040]
Cyan7425_2837: conserved hypothetical protein [K02040]
Cyan7425_4344: 2-alkenal reductase [K04771; EC 3.4.21.107]
Cyan7425_1210: cytochrome oxidase assembly [K02259; EC 1.17.99.9]
Cyan7425_0198: chromosomal replication initiator protein DnaA [K02313]
Cyan7425_0479: major facilitator superfamily MFS_1 [K07785]
Cyan7425_2530: histidine kinase [K11520; EC 2.7.13.3]
Cyan7425_2027: two component transcriptional regulator, winged helix family [K11521]
Cyan7425_3262: periplasmic solute binding protein [K11601]
Cyan7425_3261: ABC transporter related [K11603; EC 7.2.2.5]
Cyan7425_3260: ABC-3 protein [K11602]
Cyan7425_3278: PAS/PAC sensor signal transduction histidine kinase [K07769; EC 2.7.13.3]
Cyan7425_4903: two component transcriptional regulator, winged helix family [K11332]
Cyan7425_0691: histidine kinase [K08479; EC 2.7.13.3]
Cyan7425_3742: two component transcriptional regulator, winged helix family [K10697]
Cyan7425_1115: two component transcriptional regulator, winged helix family [K11329]
Cyan7425_4490: peptidase M15D vanX D-ala-D-ala dipeptidase [K08641; EC 3.4.13.22]
Cyan7425_3438: peptidase M15B and M15C DD-carboxypeptidase VanY/endolysin [K07260; EC 3.4.17.14]
Cyan7425_1793: multi-sensor signal transduction histidine kinase [K07698; EC 2.7.13.3]
Cyan7425_0554: Malate dehydrogenase (oxaloacetate-decarboxylating) [K00027; EC 1.1.1.38]
Cyan7425_3434: major facilitator superfamily MFS_1 [K08177]
Cyan7425_0291: hypothetical protein [K06080]
Cyan7425_2878: fatty acid desaturase [K10255; EC 1.14.19.23, 1.14.19.45]
Cyan7425_2879: fatty acid desaturase [K10255; EC 1.14.19.23, 1.14.19.45]
Cyan7425_4259: fatty acid desaturase [K10255; EC 1.14.19.23, 1.14.19.45]
Cyan7425_1431: response regulator receiver protein [K07694]
Cyan7425_4561: two component transcriptional regulator, LuxR family [K11618]
Cyan7425_2735: nitrogen regulatory protein P-II [K04751]
Cyan7425_0282: glutamine synthetase, type III [K01915; EC 6.3.1.2]
Cyan7425_1839: glutamine synthetase, type I [K01915; EC 6.3.1.2]
Cyan7425_1965: glutamine synthetase catalytic region [K01915; EC 6.3.1.2]
Cyan7425_4041: glutamine synthetase catalytic region [K01915; EC 6.3.1.2]
Cyan7425_4054: acetyl-CoA acetyltransferase [K00626; EC 2.3.1.9]
Cyan7425_0936: general secretion pathway protein [K02650]
Cyan7425_0937: type 4 prepilin-like protein [K02650]
Cyan7425_0938: type 4 prepilin-like protein [K02650]
Cyan7425_4630: hypothetical protein [K02650]
Cyan7425_3121: MCP methyltransferase, CheR-type with PAS/PAC sensor [K00575; EC 2.1.1.80]
Cyan7425_3746: CheW protein [K03408]
Cyan7425_3119: CheB methylesterase [K03412; EC 3.1.1.61, 3.5.1.44]
Cyan7425_3120: CheB methylesterase [K03412; EC 3.1.1.61, 3.5.1.44]
Cyan7425_3745: methyl-accepting chemotaxis sensory transducer [K02660]
Cyan7425_4746: methyl-accepting chemotaxis sensory transducer [K02660]
Cyan7425_4744: CheW protein [K02659]
Cyan7425_3748: response regulator receiver protein [K02657]
Cyan7425_4742: response regulator receiver protein [K02657]
Cyan7425_3661: response regulator receiver protein [K02658]
Cyan7425_3747: response regulator receiver protein [K02658]
Cyan7425_4743: response regulator receiver protein [K02658]
Cyan7425_1064: methyl-accepting chemotaxis sensory transducer with GAF sensor [K11525]
Cyan7425_1425: methyl-accepting chemotaxis sensory transducer [K11525]
Cyan7425_1426: methyl-accepting chemotaxis sensory transducer [K11525]
Cyan7425_1063: CheW protein [K11524]
Cyan7425_1424: CheW protein [K11524]
Cyan7425_1065: CheA signal transduction histidine kinase [K11526]
Cyan7425_1427: CheA signal transduction histidine kinase [K11526]
Cyan7425_1061: response regulator receiver protein [K11522]
Cyan7425_1421: response regulator receiver protein [K11522]
Cyan7425_1062: response regulator receiver protein [K11523]
Cyan7425_1422: response regulator receiver protein [K11523]
Cyan7425_1423: response regulator receiver protein [K11523]
Cyan7425_2818: multi-sensor signal transduction histidine kinase [K11354; EC 2.7.13.3]
Cyan7425_4415: multi-sensor signal transduction histidine kinase [K11354; EC 2.7.13.3]
Cyan7425_2817: response regulator receiver protein [K11355]
Cyan7425_2819: response regulator receiver protein [K11355]
Cyan7425_3016: response regulator receiver protein [K11355]
Cyan7425_0748: response regulator receiver protein [K11443]
Cyan7425_0841: cyclic nucleotide-binding protein [K10914]
Cyan7425_1179: cyclic nucleotide-binding protein [K10914]
Cyan7425_1533: transcriptional regulator, Crp/Fnr family [K10914]
Cyan7425_2663: cyclic nucleotide-binding protein [K10914]
Cyan7425_4893: cyclic nucleotide-binding protein [K10914]
Cyan7425_0660: Glutaminase [K01425; EC 3.5.1.2]
Cyan7425_1969: Glutaminase [K01425; EC 3.5.1.2]
Cyan7425_2799: Glutaminase [K01425; EC 3.5.1.2]
Cyan7425_2901: GAF sensor hybrid histidine kinase [K11356; EC 2.7.13.3]
Cyan7425_3997: cytochrome bd ubiquinol oxidase subunit I [K00425; EC 7.1.1.7]
Cyan7425_3998: cytochrome d ubiquinol oxidase, subunit II [K00426; EC 7.1.1.7]
Cyan7425_2678: polysaccharide export protein [K01991]
Cyan7425_5038: polysaccharide export protein [K01991]
Cyan7425_5051: protein tyrosine phosphatase [K25307; EC 3.1.3.48]
Cyan7425_1542: UDP-N-acetylglucosamine 2-epimerase [K01791; EC 5.1.3.14]
Cyan7425_3871: nucleotide sugar dehydrogenase [K02472; EC 1.1.1.336]
Cyan7425_2560: Hpt protein [K20976]
